Nucleotide metabolism > pyrimidines > salvage pathway > uridine/cytidine kinase (UCK)
Brachypodium distachyon, MapMan bin assignment (PLAZA 5.0)

Identifier: 6.2.2.1
Parent bin: Nucleotide metabolism > pyrimidines > salvage pathway

Genes assigned to this bin (4):
- LOC100840869 (uridine kinase-like protein 1, chloroplastic)
- LOC100846155 (uridine kinase-like protein 3)
- LOC100835737 (uridine kinase-like protein 2, chloroplastic)
- LOC100846619 (uridine kinase-like protein 3)
